Pathway: Mismatch repair - Yersinia similis
KEGG pathway ysi03430
Organism: Yersinia similis (Prokaryotes > Bacteria > Enterobacteria > Yersinia)
Projected from a reference pathway through KEGG orthologs, so not all of it need apply to this organism.
Class: Genetic Information Processing > Replication and repair

[Genes]
- BF17_12190: DNA mismatch repair protein MutS [K03555]
- BF17_10330: DNA mismatch repair protein [K03572]
- BF17_01680: DNA mismatch repair protein MutH [K03573]
- BF17_13675: ATP-dependent DNA helicase [K03657; EC 5.6.2.4]
- uvrD (BF17_09005): DNA-dependent helicase II [K03657; EC 5.6.2.4]
- sbcB (BF17_17200): exonuclease I [K01141; EC 3.1.11.1]
- xseA (BF17_00550): exodeoxyribonuclease VII large subunit [K03601; EC 3.1.11.6]
- BF17_13115: exodeoxyribonuclease VII small subunit [K03602; EC 3.1.11.6]
- BF17_02125: ssDNA exonuclease RecJ [K07462; EC 3.1.-.-]
- BF17_10005: single-stranded DNA-binding protein [K03111]
- BF17_16495: single-stranded DNA-binding protein [K03111]
- dnaE (BF17_01420): DNA polymerase III subunit alpha [K02337; EC 2.7.7.7]
- BF17_07655: DNA polymerase III subunit beta [K02338; EC 2.7.7.7]
- BF17_13365: DNA polymerase III subunits gamma and tau [K02343; EC 2.7.7.7]
- holA (BF17_14055): DNA polymerase III subunit delta [K02340; EC 2.7.7.7]
- BF17_21715: DNA polymerase III subunit delta' [K02341; EC 2.7.7.7]
- BF17_01270: DNA polymerase III subunit epsilon [K02342; EC 2.7.7.7]
- BF17_17535: DNA polymerase III subunit theta [K02345; EC 2.7.7.7]
- BF17_10890: DNA polymerase III subunit chi [K02339; EC 2.7.7.7]
- BF17_11140: DNA polymerase III subunit psi [K02344; EC 2.7.7.7]
- ligB (BF17_08055): NAD-dependent DNA ligase LigB [K01972; EC 6.5.1.2]
- ligA (BF17_23090): NAD-dependent DNA ligase LigA [K01972; EC 6.5.1.2]
- BF17_06585: DNA adenine methylase [K06223; EC 2.1.1.72]
